Plasma lipoprotein remodeling

Organism: Drosophila melanogaster
Source: Reactome R-DME-8963899; GO: plasma lipoprotein particle remodeling (GO:0034369)

Inferred computationally, by protein orthology, from the curated human pathway; names of forms and residue numbers follow that pathway's proteins.

References, PMID: 10488948, 14748713, 14748717

Part of: Lipoprotein metabolism
Contains the pathways:
- HDL remodeling
- LDL remodeling
- Assembly of active LPL and LIPC lipase complexes

Genes (sub-pathways included) (54): Atet, CG10116, CG10163, CG10357, CG10359, CG13282, CG13562, CG14034, CG17191, CG17192, CG17292, CG17646, CG1791, CG18258, CG18641, CG18858, CG1889, CG1986, CG3164, CG31683, CG31689, CG31832, CG32091, CG34045, CG34447, CG34448, CG4267, CG4582, CG4822, CG5162, CG5550, CG5665, CG5853, CG6271, CG6277, CG6283, CG6295, CG6296, CG6431, CG6472, CG6675, CG6788, CG6847, CG7668, CG8642, CG9663, CG9664, Fur1, Mtp, Pdi, Yp1, Yp2, Yp3, sxe2